# Yersinia vastinensis SCPM-O-B-3977 (686)

Carbohydrate-active enzymes of this genome, by CAZy family (locus or protein name [GenBank protein]).
Taxonomy ID: 2890318
Lineage: cellular organisms; Bacteria; Pseudomonadati; Pseudomonadota; Gammaproteobacteria; Enterobacterales; Yersiniaceae; Yersinia
Glycoside Hydrolases (GH) in 46 proteins; GlycosylTransferases (GT) in 36 proteins; Polysaccharide Lyases (PL) in 9 proteins; Carbohydrate Esterases (CE) in 4 proteins; Carbohydrate-Binding Modules (CBM) in 10 proteins

GH1 (8): ACIOG0_07890 [XKI17931.1]; ACIOG0_06465 [XKI17663.1]; ACIOG0_05160 [XKI17428.1]; ACIOG0_07260 [XKI17813.1]; ACIOG0_11390 [XKI14582.1]; ACIOG0_15850 [XKI15380.1]; ACIOG0_06360 [XKI17642.1]; ACIOG0_06360 [XKI17642.1]
GH2 (1): ACIOG0_13590 [XKI14973.1]
GH3 (2): ACIOG0_02435 [XKI16935.1]; ACIOG0_09050 (NagZ) [XKI18152.1]
GH4 (2): ACIOG0_16650 [XKI15531.1]; ACIOG0_00965 [XKI16666.1]
GH5+CBM35 (1): ACIOG0_15855 [XKI15381.1]
GH8 (1): ACIOG0_00460 (BcsZ) [XKI16568.1]
GH13 (3): ACIOG0_13100 (AmyA) [XKI14892.1]; ACIOG0_02005 (TreC) [XKI16853.1]; ACIOG0_00075 [XKI16496.1]
GH20 (1): ACIOG0_15580 [XKI15333.1]
GH23 (7): ACIOG0_05360 (MltF) [XKI17463.1]; ACIOG0_03725 (MltC) [XKI17170.1]; ACIOG0_09985 [XKI18333.1]; ACIOG0_06770 [XKI17720.1]; ACIOG0_18480 (SltY) [XKI15856.1]; ACIOG0_10320 [XKI18396.1]; ACIOG0_10320 [XKI18396.1]
GH23+CBM50+CBM50 (1): ACIOG0_04925 (MltD) [XKI18586.1]
GH24 (6): ACIOG0_07795 [XKI17913.1]; ACIOG0_06680 [XKI17703.1]; ACIOG0_10225 [XKI18377.1]; ACIOG0_12955 [XKI14868.1]; ACIOG0_10225 [XKI18377.1]; ACIOG0_12955 [XKI14868.1]
GH28 (1): ACIOG0_20930 [XKI16293.1]
GH31 (1): ACIOG0_04355 [XKI17284.1]
GH32 (2): ACIOG0_09175 [XKI18176.1]; ACIOG0_18715 [XKI15896.1]
GH43 (1): ACIOG0_17990 [XKI15764.1]
GH73 (3): ACIOG0_03555 (FlgJ) [XKI17139.1]; ACIOG0_13400 (FlgJ) [XKI14940.1]; ACIOG0_13400 (FlgJ) [XKI14940.1]
GH77 (2): ACIOG0_00780 (MalQ) [XKI16630.1]; ACIOG0_00780 (MalQ) [XKI16630.1]
GH102 (2): ACIOG0_04625 (MltA) [XKI17331.1]; ACIOG0_04625 (MltA) [XKI17331.1]
GH103 (3): ACIOG0_06380 (MltB) [XKI17646.1]; ACIOG0_12020 [XKI14693.1]; ACIOG0_12020 [XKI14693.1]
GH171 (1): ACIOG0_02445 [XKI16937.1]
GH186 (1): ACIOG0_08795 [XKI18102.1]
GT2 (12): ACIOG0_21440 [XKI16382.1]; ACIOG0_10415 (ArnC) [XKI18413.1]; ACIOG0_16065 [XKI15418.1]; ACIOG0_00450 (BcsA) [XKI16567.1]; ACIOG0_08800 (MdoH) [XKI18103.1]; ACIOG0_01055 [XKI16683.1]; ACIOG0_12660 (PgaC) [XKI14814.1]; ACIOG0_01055 [XKI16683.1]; ACIOG0_08800 (MdoH) [XKI18103.1]; ACIOG0_12660 (PgaC) [XKI14814.1]; ACIOG0_19870 [XKI16107.1]; ACIOG0_19870 [XKI16107.1]
GT4 (5): ACIOG0_16105 [XKI15426.1]; ACIOG0_14515 [XKI15139.1]; ACIOG0_16120 [XKI15429.1]; ACIOG0_14520 [XKI15140.1]; ACIOG0_14520 [XKI15140.1]
GT4+GT4 (1): ACIOG0_00210 [XKI16522.1]
GT4+GT4+GT4 (1): ACIOG0_14535 [XKI15143.1]
GT5 (1): ACIOG0_00735 (GlgA) [XKI16621.1]
GT9 (4): ACIOG0_01050 [XKI16682.1]; ACIOG0_21430 (RfaC) [XKI16380.1]; ACIOG0_21425 (RfaF) [XKI16379.1]; ACIOG0_18805 (RfaQ) [XKI15914.1]
GT19 (2): ACIOG0_04785 (LpxB) [XKI17363.1]; ACIOG0_04785 (LpxB) [XKI17363.1]
GT26 (1): ACIOG0_20850 (WecG) [XKI16279.1]
GT28 (1): ACIOG0_18095 (MurG) [XKI15785.1]
GT30 (1): ACIOG0_21435 (WaaA) [XKI16381.1]
GT35 (3): ACIOG0_00775 (MalP) [XKI16629.1]; ACIOG0_00740 (GlgP) [XKI16622.1]; ACIOG0_00740 (GlgP) [XKI16622.1]
GT41 (1): ACIOG0_16785 [XKI18699.1]
GT51 (5): ACIOG0_02205 (MtgA) [XKI16891.1]; ACIOG0_05535 (PbpC) [XKI17497.1]; ACIOG0_00865 (MrcA) [XKI16647.1]; ACIOG0_17820 (MrcB) [XKI15735.1]; ACIOG0_17820 (MrcB) [XKI15735.1]
GT56 (1): ACIOG0_20860 [XKI16281.1]
GT83 (1): ACIOG0_10430 (ArnT) [XKI18416.1]
GT119 (2): ACIOG0_15750 (MrdB) [XKI15361.1]; ACIOG0_18100 (FtsW) [XKI15786.1]
GT120 (1): ACIOG0_20855 (WzyE) [XKI16280.1]
GT121 (1): ACIOG0_18800 (Waal-pS) [XKI15913.1]
PL2 (2): ACIOG0_09905 [XKI18628.1]; ACIOG0_00480 [XKI16572.1]
PL17 (3): ACIOG0_03670 [XKI17160.1]; ACIOG0_19220 [XKI15992.1]; ACIOG0_19220 [XKI15992.1]
PL22 (3): ACIOG0_14135 [XKI15068.1]; ACIOG0_09855 (OgL) [XKI18308.1]; ACIOG0_09855 (OgL) [XKI18308.1]
PL38 (3): ACIOG0_19190 [XKI15986.1]; ACIOG0_19215 [XKI15991.1]; ACIOG0_14925 [XKI15218.1]
CE4+GH153 (1): ACIOG0_12665 (PgaB) [XKI14815.1]
CE8 (1): ACIOG0_18730 [XKI15899.1]
CE9 (2): ACIOG0_15605 (NagA) [XKI15338.1]; ACIOG0_15605 (NagA) [XKI15338.1]
CE11 (1): ACIOG0_18065 (LpxC) [XKI15779.1]
CBM32 (1): ACIOG0_00485 [XKI16573.1]
CBM34+GH13 (1): ACIOG0_16550 (MalZ) [XKI15511.1]
CBM48+GH13 (2): ACIOG0_00725 (GlgX) [XKI16619.1]; ACIOG0_00720 (GlgB) [XKI16618.1]
CBM50 (3): ACIOG0_17610 (NlpD) [XKI18713.1]; ACIOG0_12500 (ActS) [XKI18652.1]; ACIOG0_12115 (MepM) [XKI14711.1]
CBM50+CBM50 (1): ACIOG0_19630 (AmiB) [XKI18735.1]